L-tyrosine biosynthesis in Gallibacterium genomosp. 3

Class: Amino-acid biosynthesis. Proteins placed by automatic annotation (unreviewed entries).

Sub-pathway: (4-hydroxyphenyl)pyruvate from prephenate (NAD(+) route)
Step 1 of 1: prephenate dehydrogenase (EC 1.3.1.12); chorismate mutase (EC 5.4.99.5). Genes: QV01_00540 (A0A1A7NUZ4)
  prephenate + NAD(+) = 3-(4-hydroxyphenyl)pyruvate + CO2 + NADH [RHEA:13869]
  chorismate = prephenate [RHEA:13897]
